Streptomycin biosynthesis - Nocardioides faecalis
KEGG pathway nfc00521
Organism: Nocardioides faecalis (Prokaryotes > Bacteria > Actinomycetota > Nocardioides)
The steps and any description are KEGG's general ones. This genome's genes are matched to them by orthology.
Class: Metabolism > Biosynthesis of other secondary metabolites

## dTDP-L-Rha biosynthesis, Glc-1P => dTDP-L-Rha (module M00793, complete in this genome)
1) D-Glucose 1-phosphate => dTDP-glucose. dTTP + D-Glucose 1-phosphate <=> Diphosphate + dTDP-glucose (R02328, EC 2.7.7.24). Catalysed by glucose-1-phosphate thymidylyltransferase: rfbA (KG111_15540).
2) dTDP-glucose => dTDP-4-oxo-6-deoxy-D-glucose. dTDP-glucose <=> dTDP-4-oxo-6-deoxy-D-glucose + H2O (R06513, EC 4.2.1.46). Catalysed by dTDP-glucose 4,6-dehydratase: rfbB (KG111_15545).
3) dTDP-4-oxo-6-deoxy-D-glucose <=> dTDP-4-dehydro-beta-L-rhamnose (R06514, EC 5.1.3.13). Catalysed by dTDP-4-dehydrorhamnose 3,5-epimerase/reductase: KG111_15550.
4) dTDP-4-dehydro-beta-L-rhamnose => dTDP-L-rhamnose. dTDP-L-rhamnose + NADP+ <=> dTDP-4-dehydro-beta-L-rhamnose + NADPH + H+ (R02777, EC 1.1.1.133). Catalysed by dTDP-4-dehydrorhamnose 3,5-epimerase/reductase: KG111_15550.

## Further reactions
- D-Glucose 6-phosphate <=> 1D-myo-Inositol 3-phosphate (R07324, EC 5.5.1.4). Catalysed by myo-inositol-1-phosphate synthase: KG111_18010.
- 1D-myo-Inositol 3-phosphate => myo-Inositol. 1D-myo-Inositol 3-phosphate + H2O <=> myo-Inositol + Orthophosphate (R01187, EC 3.1.3.25). Catalysed by myo-inositol-1(or 4)-monophosphatase: KG111_10405.
- D-Glucose => D-Glucose 6-phosphate. ATP + D-Glucose <=> ADP + D-Glucose 6-phosphate (R00299, EC 2.7.1.2). Catalysed by glucokinase: KG111_11025, KG111_11030.

## Modules complete in this genome
- dTDP-L-Rha biosynthesis, Glc-1P => dTDP-L-Rha (M00793)
